Protein translocation > nucleus > nucleocytoplasmic transport > nuclear pore complex (NPC) > inner ring
Schrenkiella parvula, MapMan bin assignment (PLAZA 5.0)

Identifier: 23.5.1.1.2
Parent bin: Protein translocation > nucleus > nucleocytoplasmic transport > nuclear pore complex (NPC)
Child terms with annotated genes: Protein translocation > nucleus > nucleocytoplasmic transport > nuclear pore complex (NPC) > inner ring > scaffold nucleoporin (NUP205) (1); Protein translocation > nucleus > nucleocytoplasmic transport > nuclear pore complex (NPC) > inner ring > scaffold nucleoporin (NUP188) (1); Protein translocation > nucleus > nucleocytoplasmic transport > nuclear pore complex (NPC) > inner ring > scaffold nucleoporin (NUP155) (1); Protein translocation > nucleus > nucleocytoplasmic transport > nuclear pore complex (NPC) > inner ring > scaffold nucleoporin (CPR5) (1)

Protein translocation > nucleus > nucleocytoplasmic transport > nuclear pore complex (NPC) > inner ring > scaffold nucleoporin (NUP205) (1):
Sp4g09050

Protein translocation > nucleus > nucleocytoplasmic transport > nuclear pore complex (NPC) > inner ring > scaffold nucleoporin (NUP188) (1):
Sp7g37050

Protein translocation > nucleus > nucleocytoplasmic transport > nuclear pore complex (NPC) > inner ring > scaffold nucleoporin (NUP155) (1):
Sp1g13290

Protein translocation > nucleus > nucleocytoplasmic transport > nuclear pore complex (NPC) > inner ring > scaffold nucleoporin (CPR5) (1):
- Sp2g28010
